Thiamine diphosphate biosynthesis in Colletotrichum shisoi

Class: Cofactor biosynthesis. Proteins placed by automatic annotation (unreviewed entries).

Sub-pathway: thiamine diphosphate from thiamine
Step 1 of 1: thiamine diphosphokinase (EC 2.7.6.2). Genes: TPK1 (CSHISOI_03935, A0A5Q4BXQ2)
  thiamine + ATP = thiamine diphosphate + AMP + H(+) [RHEA:11576]

Sub-pathway: thiamine phosphate from 4-amino-2-methyl-5-diphosphomethylpyrimidine and 4-methyl-5-(2-phosphoethyl)-thiazole
Step 1 of 1: thiamine phosphate synthase (EC 2.5.1.3); hydroxyethylthiazole kinase (EC 2.7.1.50). Genes: Thi4 (CSHISOI_02569, A0A5Q4C0K9)
  4-methyl-5-(2-phosphooxyethyl)-thiazole + 4-amino-2-methyl-5-(diphosphooxymethyl)pyrimidine + H(+) = thiamine phosphate + diphosphate [RHEA:22328]
  2-(2-carboxy-4-methylthiazol-5-yl)ethyl phosphate + 4-amino-2-methyl-5-(diphosphooxymethyl)pyrimidine + 2 H(+) = thiamine phosphate + CO2 + diphosphate [RHEA:47848]
  2-[(2R,5Z)-2-carboxy-4-methylthiazol-5(2H)-ylidene]ethyl phosphate + 4-amino-2-methyl-5-(diphosphooxymethyl)pyrimidine + 2 H(+) = thiamine phosphate + CO2 + diphosphate [RHEA:47844]
  5-(2-hydroxyethyl)-4-methylthiazole + ATP = 4-methyl-5-(2-phosphooxyethyl)-thiazole + ADP + H(+) [RHEA:24212]

Not placed at a step:
Member. Genes: Nmt1 (CSHISOI_11197, A0A5Q4BBE0)
  N(6)-(pyridoxal phosphate)-L-lysyl-[4-amino-5-hydroxymethyl-2-methylpyrimidine phosphate synthase] + L-histidyl-[4-amino-5-hydroxymethyl-2-methylpyrimidine phosphate synthase] + 2 Fe(3+) + 4 H2O = L-lysyl-[4-amino-5-hydroxymethyl-2-methylpyrimidine phosphate synthase] + (2S)-2-amino-5-hydroxy-4-oxopentanoyl-[4-amino-5-hydroxymethyl-2-methylpyrimidine phosphate synthase] + 4-amino-2-methyl-5-(phosphooxymethyl)pyrimidine + 3-oxopropanoate + 2 Fe(2+) + 2 H(+) [RHEA:65756]
